Organism: Flavobacterium johnsoniae. Proteins placed by automatic annotation (unreviewed entries).

Sub-pathway: UDP-alpha-D-glucuronate from UDP-alpha-D-glucose
Step 1 of 1: UDP-glucose 6-dehydrogenase (EC 1.1.1.22). Genes: BKM63_03130 (A0A1J7BX43)
  UDP-alpha-D-glucose + 2 NAD(+) + H2O = UDP-alpha-D-glucuronate + 2 NADH + 3 H(+) [RHEA:23596]

Pathway: UDP-alpha-D-glucuronate biosynthesis (nucleotide-sugar biosynthesis) in Flavobacterium johnsoniae.
